Organism: Aliikangiella coralliicola. Proteins placed by automatic annotation (unreviewed entries).

Sub-pathway: (R)-pantoate from 3-methyl-2-oxobutanoate
Step 1 of 2: 3-methyl-2-oxobutanoate hydroxymethyltransferase (EC 2.1.2.11). Genes: panB (FLL46_10740, A0A545UEE5)
  (6R)-5,10-methylene-5,6,7,8-tetrahydrofolate + 3-methyl-2-oxobutanoate + H2O = 2-dehydropantoate + (6S)-5,6,7,8-tetrahydrofolate [RHEA:11824]
Step 2 of 2: 2-dehydropantoate 2-reductase (EC 1.1.1.169). Genes: FLL46_25335 (A0A545TW72), FLL46_12290 (A0A545UDU2)
  (R)-pantoate + NADP(+) = 2-dehydropantoate + NADPH + H(+) [RHEA:16233]

Sub-pathway: (R)-pantothenate from (R)-pantoate and beta-alanine
Step 1 of 1: pantoate--beta-alanine ligase (AMP-forming) (EC 6.3.2.1). Genes: panC (FLL46_10745, A0A545UEG4)
  (R)-pantoate + beta-alanine + ATP = (R)-pantothenate + AMP + diphosphate + H(+) [RHEA:10912]

Pathway: (R)-pantothenate biosynthesis (cofactor biosynthesis) in Aliikangiella coralliicola.
